L-lysine degradation via saccharopine pathway in Gracilibacillus dipsosauri

Class: Amino-acid degradation. Proteins placed by automatic annotation (unreviewed entries).

Sub-pathway: glutaryl-CoA from L-lysine
Step 6 of 6: dihydrolipoyllysine-residue succinyltransferase (EC 2.3.1.61). Genes: DLJ74_18285 (A0A317KTM1)
  N(6)-[(R)-dihydrolipoyl]-L-lysyl-[protein] + succinyl-CoA = N(6)-[(R)-S(8)-succinyldihydrolipoyl]-L-lysyl-[protein] + CoA [RHEA:15213]
